Pathway: Naphthalene degradation - Litorilituus sediminis
KEGG pathway lsd00626
Organism: Litorilituus sediminis (Prokaryotes > Bacteria > other Gammaproteobacteria > Litorilituus)
Genes are placed on KEGG's reference pathway by orthology. The organism may not use every step.
Only part of this genome's gene assignments is listed here.
Class: Metabolism > Xenobiotics biodegradation and metabolism

Reactions:
1-Hydroxymethylnaphthalene => 1-Naphthaldehyde. 1-Hydroxymethylnaphthalene + NAD+ <=> 1-Naphthaldehyde + NADH + H+ (R06917, EC 1.1.1.1). Catalysed by S-(hydroxymethyl)glutathione dehydrogenase / alcohol dehydrogenase: EMK97_06445.
(2-Naphthyl)methanol => 2-Naphthaldehyde. (2-Naphthyl)methanol + NAD+ <=> 2-Naphthaldehyde + NADH + H+ (R06927, EC 1.1.1.1). Catalysed by S-(hydroxymethyl)glutathione dehydrogenase / alcohol dehydrogenase: EMK97_06445.
